# Integrin signaling - Stereum hirsutum
KEGG pathway shs04518
Organism: Stereum hirsutum (Eukaryotes > Fungi > Basidiomycetes > Agaricomycetes)
The steps and any description are KEGG's general ones. This genome's genes are matched to them by orthology.
Class: Environmental Information Processing > Signaling molecules and interaction

Integrins act as the primary transmembrane receptors for cell adhesion, enabling cells to interact with the extracellular matrix (ECM) or counter-receptors on other cells. Through these connections, integrins help control essential cellular functions, including movement, polarity, proliferation, and viability. Ligand binding triggers integrin clustering and recruits actin filaments and various signaling proteins to their cytoplasmic domains, thereby activating downstream pathways.

[Genes]
* STEHIDRAFT_119295: CC42_CANAL CELL division control protein 42 [K04393]
* STEHIDRAFT_121732: atypical/PIKK/FRAP protein kinase [K07203; EC 2.7.11.1]
* STEHIDRAFT_136156: small GTPase rac1p [K07861]
* STEHIDRAFT_75273: Pkinase-domain-containing protein [K03083; EC 2.7.11.26]
